Gut microbiome atlas model msp_1131: D-Glutamine and D-glutamate metabolism
Organism: unclassified Eggerthella (metagenomic species pangenome msp_1131)
3 reactions.
The model file names no subsystems; reactions are grouped by the subsystem or pathway that their identifiers have in BiGG, VMH, KEGG or MetaCyc, so a group may be only a fragment of its pathway.

- L-Glutamate ⇌ D-Glutamate in the cytosol. L-Glutamate racemase (EC 5.1.1.3), no gene assigned.
- ATP + D-Glutamate + UDP-N-acetylmuramoyl-L-alanine → ADP + Phosphate + H+ + UDP-N-acetylmuramoyl-L-alanyl-D-glutamate in the cytosol. UDP-N-acetylmuramoyl-L-alanine:D-glutamate ligase(ADP-forming) (EC 6.3.2.9), no gene assigned.
- ATP + L-Alanine + UDP-MurNAc → ADP + Phosphate + H+ + UDP-N-acetylmuramoyl-L-alanine in the cytosol. UDP-N-acetylmuramate:L-alanine ligase (ADP-forming) (EC 6.3.2.8), no gene assigned.